4 hydroxyphenylacetate catabolism in Actinobaculum massiliense FC3
Subsystem of EMBL GEMs Actinobaculum massiliense FC3, a genome-scale metabolic model of Actinobaculum massiliense FC3. It holds 6 reactions and 3 genes.
The model file names no subsystems; reactions are grouped by the subsystem or pathway that their identifiers have in BiGG, VMH, KEGG or MetaCyc, so a group may be only a fragment of its pathway.

- FADH2 + O2 + 4-Hydroxyphenylacetate → FAD + H2O + 3-4-Dihydroxyphenylacetate in the cytosol. 4 hydroxyphenylacetate 3 monooxygenase FADH2 (EC 1.14.14.9), no gene assigned.
- O2 + 3-4-Dihydroxyphenylacetate → H+ + 2-Hydroxy-5-carboxymethylmuconate-Semialdehyde in the cytosol. 3 4 dihydroxyphenylacetate 2 3 dioxygenase (EC 1.13.11.15), no gene assigned.
- 5-Carboxymethyl-2-hydroxymuconate → 5-Carboxy-2-oxohept-3-enedioate in the cytosol. 5 carboxymethyl 2 hydroxymuconate delta isomerase (EC 5.3.3.10), no gene assigned.
- H+ + 5-Carboxy-2-oxohept-3-enedioate → CO2 + 2-Hydroxyhepta-2-4-dienedioate in the cytosol. 5 carboxy 2 oxohept 3 enedioate decarboxylation, encoded by WP_007001648.1.
- H2O + 2-Hydroxyhepta-2-4-dienedioate → 4-Hydroxy-2-ketopimelate in the cytosol. 2hh24dd hydratase, encoded by WP_007000394.1.
- 4-Hydroxy-2-ketopimelate → Pyruvate + Succinic semialdehyde in the cytosol. 4h2kpi Lyase (EC 4.1.2.52), encoded by WP_007000392.1.